Lipoate biosynthesis in Runella slithyformis DSM 19594

Genome GCF_000218895.1 (Bacteroidota); 2 of 3 orthologous groups present.

- LipA, Lipoate synthase (COG0320; EC 2.8.1.8): RUNSL_RS19865 (WP_013929697.1, 292 aa)
  [[Fe-S] cluster scaffold protein carrying a second [4Fe-4S](2+) cluster] + N(6)-octanoyl-L-lysyl-[protein] + 2 oxidized [2Fe-2S]-[ferredoxin] + 2 S-adenosyl-L-methionine + 4 H(+) = [[Fe-S] cluster scaffold protein] + N(6)-[(R)-dihydrolipoyl]-L-lysyl-[protein] + 4 Fe(3+) + 2 hydrogen sulfide + 2 5'-deoxyadenosine + 2 L-methionine + 2 reduced [2Fe-2S]-[ferredoxin]
- LipB, Lipoate-protein ligase B (COG0321; EC 2.3.1.181): RUNSL_RS24480 (WP_013930592.1, 238 aa)
  octanoyl-[ACP] + L-lysyl-[protein] = N(6)-octanoyl-L-lysyl-[protein] + holo-[ACP] + H(+)
Not found in this genome: LplA (COG0095)
